# Predicted complex AFF3-CWC27-SYT2-TRMT10A
Organism: Homo sapiens
Complex Portal accession: CPX-11290

Components:
1. AFF3 (AF4/FMR2 family member 3, UniProt P51826)
2. CWC27 (Spliceosome-associated protein CWC27 homolog, UniProt Q6UX04)
3. SYT2 (Synaptotagmin-2, UniProt Q8N9I0)
4. TRMT10A (tRNA methyltransferase 10 homolog A, UniProt Q8TBZ6)

hu.MAP: huMAP3_13924.1
Evidence: machine learning method evidence used in automatic assertion (ECO:0008004)